Organism: Dryobates pubescens. Proteins placed by automatic annotation (unreviewed entries).

Sub-pathway: 5-amino-1-(5-phospho-D-ribosyl)imidazole from N(2)-formyl-N(1)-(5-phospho-D-ribosyl)glycinamide
Step 2 of 2: phosphoribosylformylglycinamidine cyclo-ligase (EC 6.3.3.1); phosphoribosylamine--glycine ligase (EC 6.3.4.13); phosphoribosylglycinamide formyltransferase 1 (EC 2.1.2.2). Genes: N307_12710 (A0A093H2A2)
  2-formamido-N(1)-(5-O-phospho-beta-D-ribosyl)acetamidine + ATP = 5-amino-1-(5-phospho-beta-D-ribosyl)imidazole + ADP + phosphate + H(+) [RHEA:23032]
  5-phospho-beta-D-ribosylamine + glycine + ATP = N(1)-(5-phospho-beta-D-ribosyl)glycinamide + ADP + phosphate + H(+) [RHEA:17453]
  N(1)-(5-phospho-beta-D-ribosyl)glycinamide + (6R)-10-formyltetrahydrofolate = N(2)-formyl-N(1)-(5-phospho-beta-D-ribosyl)glycinamide + (6S)-5,6,7,8-tetrahydrofolate + H(+) [RHEA:15053]

Sub-pathway: 5-amino-1-(5-phospho-D-ribosyl)imidazole-4-carboxamide from 5-amino-1-(5-phospho-D-ribosyl)imidazole-4-carboxylate
Step 2 of 2: adenylosuccinate lyase (EC 4.3.2.2). Genes: N307_05086 (A0A093GF74)
  (2S)-2-[5-amino-1-(5-phospho-beta-D-ribosyl)imidazole-4-carboxamido]succinate = 5-amino-1-(5-phospho-beta-D-ribosyl)imidazole-4-carboxamide + fumarate [RHEA:23920]
  N(6)-(1,2-dicarboxyethyl)-AMP = fumarate + AMP [RHEA:16853]

Sub-pathway: IMP from 5-formamido-1-(5-phospho-D-ribosyl)imidazole-4-carboxamide
Step 1 of 1: IMP cyclohydrolase (EC 3.5.4.10); phosphoribosylaminoimidazolecarboxamide formyltransferase (EC 2.1.2.3). Genes: N307_05486 (A0A093GKW2)
  IMP + H2O = 5-formamido-1-(5-phospho-D-ribosyl)imidazole-4-carboxamide [RHEA:18445]
  (6R)-10-formyltetrahydrofolate + 5-amino-1-(5-phospho-beta-D-ribosyl)imidazole-4-carboxamide = 5-formamido-1-(5-phospho-D-ribosyl)imidazole-4-carboxamide + (6S)-5,6,7,8-tetrahydrofolate [RHEA:22192]
  10-formyldihydrofolate + 5-amino-1-(5-phospho-beta-D-ribosyl)imidazole-4-carboxamide = 5-formamido-1-(5-phospho-D-ribosyl)imidazole-4-carboxamide + 7,8-dihydrofolate [RHEA:59144]

Sub-pathway: N(1)-(5-phospho-D-ribosyl)glycinamide from 5-phospho-alpha-D-ribose 1-diphosphate
Step 1 of 2: amidophosphoribosyltransferase (EC 2.4.2.14). Genes: N307_12141 (A0A093GFL8)
  5-phospho-beta-D-ribosylamine + L-glutamate + diphosphate = 5-phospho-alpha-D-ribose 1-diphosphate + L-glutamine + H2O [RHEA:14905]

Not placed at a step:
Other members. Genes: N307_12143 (A0A093GPT4)

Pathway: IMP biosynthesis via de novo pathway (purine metabolism) in Dryobates pubescens.
